A KEGG organism pathway
Organism: Colletotrichum destructivum (Eukaryotes > Fungi > Ascomycetes > Sordariomycetes)
Projected from a reference pathway through KEGG orthologs, so not all of it need apply to this organism.

Reaction sequence 1 (genes listed for only part of it)
1) 1-Phosphatidyl-D-myo-inositol => (GlcNAc)1 (Ino-P)1. UDP-N-acetyl-D-glucosamine + 1-Phosphatidyl-D-myo-inositol <=> UDP + G00143 (R05916, EC 2.4.1.198). Catalysed by phosphatidylinositol N-acetylglucosaminyltransferase subunit A: CDEST_07051 (87943554); phosphatidylinositol N-acetylglucosaminyltransferase subunit H: CDEST_06746 (87943249); phosphatidylinositol N-acetylglucosaminyltransferase subunit C: CDEST_08137 (87944640); phosphatidylinositol N-acetylglucosaminyltransferase subunit Q: CDEST_03592 (87940095); phosphatidylinositol N-acetylglucosaminyltransferase subunit P: CDEST_12252 (87948752); dolichol phosphate-mannose biosynthesis regulatory protein: CDEST_01150 (87937653).
2) (GlcNAc)1 (Ino-P)1 => (GlcN)1 (Ino-P)1. G00143 + H2O <=> G00144 + Acetate (R05917, EC 3.5.1.89). Catalysed by N-acetylglucosaminylphosphatidylinositol deacetylase: CDEST_00156 (87936659).
3) (GlcN)1 (Ino-P)1 => (GlcN)1 (Ino(acyl)-P)1. Reaction R05918. No gene is listed for this step.
4) (GlcN)1 (Ino(acyl)-P)1 => (GlcN)1 (Ino(acyl)-P)1 (Man)1. Dolichyl phosphate D-mannose + G00145 <=> Dolichyl phosphate + G00146 (R05919, EC 2.4.1.-). Catalysed by GPI mannosyltransferase 1 subunit M: CDEST_12722 (87949222).
5) (GlcN)1 (Ino(acyl)-P)1 (Man)1 <=> (GlcN)1 (Ino(acyl)-P)1 (Man)2. G00146 + Dolichyl phosphate D-mannose <=> G13128 + Dolichyl phosphate (R12350, EC 2.4.1.-). Catalysed by GPI mannosyltransferase 2: CDEST_09142 (87945645).
6) (GlcN)1 (Ino(acyl)-P)1 (Man)2 <=> (GlcN)1 (Ino(acyl)-P)1 (Man)2 (EtN)1 (P)1. G13128 + Phosphatidylethanolamine <=> G00148 + 1,2-Diacyl-sn-glycerol (R12351, EC 2.7.-.-). Catalysed by GPI ethanolamine phosphate transferase 1: CDEST_05080 (87941583).
7) (GlcN)1 (Ino(acyl)-P)1 (Man)2 (EtN)1 (P)1 => (GlcN)1 (Ino(acyl)-P)1 (Man)3 (EtN)1 (P)1. Dolichyl phosphate D-mannose + G00148 <=> Dolichyl phosphate + G00149 (R05922, EC 2.4.1.-). Catalysed by GPI mannosyltransferase 3: CDEST_00477 (87936980).
8) (GlcN)1 (Ino(acyl)-P)1 (Man)3 (EtN)1 (P)1 => (GlcN)1 (Ino(acyl)-P)1 (Man)3 (EtN)2 (P)2. Phosphatidylethanolamine + G00149 <=> 1,2-Diacyl-sn-glycerol + G13044 (R08107, EC 2.7.-.-). Catalysed by GPI ethanolamine phosphate transferase 2/3 subunit F: CDEST_13816 (87950316); GPI ethanolamine phosphate transferase 3 subunit O: CDEST_00563 (87937066).
9) (GlcN)1 (Ino(acyl)-P)1 (Man)3 (EtN)2 (P)2 => (GlcN)1 (Ino(acyl)-P)1 (Man)3 (EtN)3 (P)3. Phosphatidylethanolamine + G13044 <=> 1,2-Diacyl-sn-glycerol + G13152 (R12702, EC 2.7.-.-). Catalysed by GPI ethanolamine phosphate transferase 2/3 subunit F: CDEST_13816; ethanolamine phosphate transferase 2 subunit G: CDEST_00880 (87937383).

Reaction sequence 2 (genes listed for only part of it)
1) C22970 => C22971. C22970 + H2O <=> C22971 + Hexadecanoic acid (R13398, EC 3.-.-.-). Catalysed by GPI inositol-deacylase: CDEST_05074 (87941577).
2) C22971 => C22963. C22971 + H2O <=> C22963 + Ethanolamine phosphate (R13399, EC 3.1.-.-). Catalysed by ethanolamine phosphate phosphodiesterase: CDEST_09208 (87945711), CDEST_12389 (87948889).
3) C22963 => C22964. C22963 + H2O <=> C22964 + Unsaturated fatty acid (R13394, EC 3.1.1.-). Catalysed by post-GPI attachment to proteins factor 3: CDEST_10040 (87946542).
4) C22964 => C22965. Reaction R13396. No gene is listed for this step.

Further reactions
* Dolichyl phosphate D-mannose + (GlcN)1 (Ino(acyl)-P)1 (Man)3 (EtN)1 (P)1 => (GlcN)1 (Ino(acyl)-P)1 (Man)4 (EtN)1 (P)1. Dolichyl phosphate D-mannose + G00149 <=> Dolichyl phosphate + G00140 (R07129, EC 2.4.1.-). Catalysed by GPI mannosyltransferase 4: CDEST_00675 (87937178).
* (GlcN)1 (Ino(acyl)-P)1 (Man)4 (EtN)1 (P)1 + Phosphatidylethanolamine => (GlcN)1 (Ino(acyl)-P)1 (Man)4 (EtN)2 (P)2. Phosphatidylethanolamine + G00140 <=> 1,2-Diacyl-sn-glycerol + G00141 (R05923, EC 2.7.-.-). Catalysed by GPI ethanolamine phosphate transferase 2/3 subunit F: CDEST_13816; GPI ethanolamine phosphate transferase 3 subunit O: CDEST_00563.
* (GlcN)1 (Ino(acyl)-P)1 (Man)4 (EtN)2 (P)2 + Phosphatidylethanolamine => (GlcN)1 (Ino(acyl)-P)1 (Man)4 (EtN)3 (P)3. Phosphatidylethanolamine + G00141 <=> 1,2-Diacyl-sn-glycerol + G00151 (R05924, EC 2.7.-.-). Catalysed by GPI ethanolamine phosphate transferase 2/3 subunit F: CDEST_13816; ethanolamine phosphate transferase 2 subunit G: CDEST_00880.
* C22972 => Hexadecanoic acid + C22966. C22972 + H2O <=> C22966 + Hexadecanoic acid (R12687, EC 3.-.-.-). Catalysed by GPI inositol-deacylase: CDEST_05074.
* C22966 => C22967. C22966 + H2O <=> C22967 + Unsaturated fatty acid (R13395, EC 3.1.1.-). Catalysed by post-GPI attachment to proteins factor 3: CDEST_10040.
* Cerotoyl-CoA + C22967 => C22968. C22967 + Cerotoyl-CoA <=> C22968 + CoA (R13397). Catalysed by membrane-bound O-acyltransferase GUP1_2: CDEST_12226 (87948726).

Other genes on the map
* CDEST_10172 (87946674): GPI-anchor transamidase subunit GAA1 [K05289]
* CDEST_11039 (87947539): GPI-anchor transamidase subunit K [K05290]
* CDEST_12829 (87949329): GPI-anchor transamidase subunit S [K05291]
* CDEST_13322 (87949822): GPI-anchor transamidase subunit T [K05292]
* CDEST_12124 (87948624): GPI-anchor transamidase subunit U [K05293]

This pathway is Glycosylphosphatidylinositol (GPI)-anchor biosynthesis - Colletotrichum destructivum.
KEGG pathway cdet00563
Class: Metabolism > Glycan biosynthesis and metabolism
